Polyunsaturated fatty acid biosynthesis in Pedionomus torquatus

Class: Lipid metabolism. Proteins placed by automatic annotation (unreviewed entries).

Other members. Genes: Fads1_1 (PEDTOR_R11291, A0A7K6NII8), Fads2 (PEDTOR_R10514, A0A7K6NSX2)
